# RNA processing > organelle machinery > pre-mRNA splicing > mitochondrial RNA splicing > group-II intron splicing > splicing factor (MISF74)

Organism: Zoysia japonica ssp. nagirizaki
Source: MapMan bin assignment (PLAZA 5.0)

Genes assigned to this bin (1):
- Zjn_sc00122.1.g00610.1.sm.mk

Identifier: 16.11.4.2.1.12
Parent bin: RNA processing > organelle machinery > pre-mRNA splicing > mitochondrial RNA splicing > group-II intron splicing
